Organism: Spirodela polyrhiza
Source: MapMan bin assignment (PLAZA 5.0)

Genes assigned to this bin (1):
- Spipo0G0110100

MapMan bin: Protein biosynthesis > organelle machinery > plastidial ribosome > large ribosomal subunit proteome > component psRPL33
Identifier: 17.7.2.1.28
Parent bin: Protein biosynthesis > organelle machinery > plastidial ribosome > large ribosomal subunit proteome
